Lipoprotein biosynthesis (diacylglyceryl transfer) in Solidesulfovibrio carbinolicus

Class: Protein modification. Proteins placed by automatic annotation (unreviewed entries).

Member: phosphatidylglycerol--prolipoprotein diacylglyceryl transferase (EC 2.5.1.145). Genes: lgt (C3Y92_11775, A0A4V0YQX9)
  L-cysteinyl-[prolipoprotein] + a 1,2-diacyl-sn-glycero-3-phospho-(1'-sn-glycerol) = an S-1,2-diacyl-sn-glyceryl-L-cysteinyl-[prolipoprotein] + sn-glycerol 1-phosphate + H(+) [RHEA:56712]
